# Biosynthesis of various siderophores - Dactylosporangium vinaceum NRRL B-16297
KEGG pathway dvc00975
Organism: Dactylosporangium vinaceum NRRL B-16297 (Prokaryotes > Bacteria > Actinomycetota > Dactylosporangium)
Genes are placed on KEGG's reference pathway by orthology. The organism may not use every step.
Class: Metabolism > Biosynthesis of other secondary metabolites

[Deferoxamine biosynthesis, lysine => deferoxamine E/B (module M01053, complete in this genome)]
Step 1: L-Lysine => Cadaverine. L-Lysine <=> Cadaverine + CO2 (R00462, EC 4.1.1.18). Catalysed by lysine decarboxylase: Dvina_39460.
Step 2: Cadaverine => N-Hydroxycadaverine. Cadaverine + FADH2 + Oxygen <=> N-Hydroxycadaverine + FAD + H2O (R13598, EC 1.14.13.-). Catalysed by putrescine/cadaverine/1,3-diaminopropane N-hydroxylase: Dvina_39455.
Step 3: N-Hydroxycadaverine => N1-Hydroxy-N1-succinylcadaverine. N-Hydroxycadaverine + Succinyl-CoA <=> N1-Hydroxy-N1-succinylcadaverine + CoA (R13599, EC 2.3.1.-). Catalysed by hydroxycadaverine acyltransferase: Dvina_39450.
Step 4: N1-Hydroxy-N1-succinylcadaverine => Desferrioxamine G1. 3 N1-Hydroxy-N1-succinylcadaverine + ATP <=> Desferrioxamine G1 + Diphosphate + AMP + H2O (R13601, EC 6.3.2.-). Catalysed by desferrioxamine E synthetase: Dvina_39445.
Step 5: Desferrioxamine G1 => Desferrioxamine E. Desferrioxamine G1 + ATP <=> Desferrioxamine E + Diphosphate + AMP (R13602, EC 2.3.1.-). Catalysed by desferrioxamine E synthetase: Dvina_39445.
Step 6: From the product of step 2: N-Hydroxycadaverine => N-Hydroxy-N-acetylcadaverine. N-Hydroxycadaverine + Acetyl-CoA <=> N-Hydroxy-N-acetylcadaverine + CoA (R13600). Catalysed by hydroxycadaverine acyltransferase: Dvina_39450.
Step 7: N-Hydroxy-N-acetylcadaverine + N1-Hydroxy-N1-succinylcadaverine => Deferoxamine. Reaction R13603. No gene is listed for this step.

[Further reactions]
  O-Phospho-L-serine => N-[(2S)-2-Amino-2-carboxyethyl]-L-glutamate. O-Phospho-L-serine + L-Glutamate <=> N-[(2S)-2-Amino-2-carboxyethyl]-L-glutamate + Orthophosphate (R11705, EC 2.5.1.140). Catalysed by N-(2-amino-2-carboxyethyl)-L-glutamate synthase: sbnA (Dvina_18585), sbnA (Dvina_38555).
  2-[(L-Alanin-3-ylcarbamoyl)methyl]-2-hydroxybutanedioate => 2-[(2-Aminoethylcarbamoyl)methyl]-2-hydroxybutanedioate. 2-[(L-Alanin-3-ylcarbamoyl)methyl]-2-hydroxybutanedioate <=> 2-[(2-Aminoethylcarbamoyl)methyl]-2-hydroxybutanedioate + CO2 (R12309, EC 4.1.1.117). Catalysed by 2-[(L-alanin-3-ylcarbamoyl)methyl]-2-hydroxybutanedioate decarboxylase: Dvina_27455.
  L-Lysine => N6-Hydroxy-L-lysine. L-Lysine + Oxygen + NADPH + H+ <=> N6-Hydroxy-L-lysine + NADP+ + H2O (R00448, EC 1.14.13.59). Catalysed by lysine N6-hydroxylase: Dvina_35560, Dvina_40770.

[Modules complete in this genome]
  Deferoxamine biosynthesis, lysine => deferoxamine E/B (M01053)
